Oryza sativa japonica Nipponbare: enzymatic reactions outside pathways, EC 2.3

Source: RiceCyc

Reactions:
- a standard α amino acid + (5-L-glutamyl)-L-peptide <=> (5-L-glutamyl)-L-amino acid + a peptide (EC 2.3.2.2; GAMMA-GLUTAMYLTRANSFERASE-RXN)
   enzyme: homeobox protein GLABRA2, putative, expressed, encoded by LOC_Os08g08820.1 (LOC_OS08G08820.1)
   enzyme: uclacyanin-2 precursor, putative, expressed, encoded by LOC_Os07g01440.1 (LOC_OS07G01440.1)
   enzyme: 2-oxoglutarate decarboxylase, encoded by LOC_Os07g46970.1 (LOC_OS07G46970.1)
   enzyme: protein-tyrosine phosphatase mitochondrial 1, mitochondrial precursor, putative, expressed, encoded by LOC_Os06g05870.1 (LOC_OS06G05870.1)
   enzyme: hydrolase, encoded by LOC_Os01g45450.1 (LOC_OS01G45450.1)
   enzyme: plastidic ATP/ADP-transporter, putative, expressed, encoded by LOC_Os01g45910.1 (LOC_OS01G45910.1)
   enzyme: polygalacturonase, encoded by LOC_Os06g40880.1 (LOC_OS06G40880.1)
   enzyme: fasciclin-like arabinogalactan protein 8 precursor, putative, expressed, encoded by LOC_Os06g44660.1 (LOC_OS06G44660.1)
   enzyme: expressed protein, encoded by LOC_Os05g05580.1 (LOC_OS05G05580.1), LOC_Os01g50040.1 (LOC_OS01G50040.1), LOC_Os04g34570.1 (LOC_OS04G34570.1), LOC_Os03g23940.1 (LOC_OS03G23940.1), LOC_Os01g12640.1 (LOC_OS01G12640.1), LOC_Os10g06680.1 (LOC_OS10G06680.1)
   enzyme: proline-rich protein, putative, expressed, encoded by LOC_Os05g07730.1 (LOC_OS05G07730.1)
   enzyme: purine permease, putative, expressed, encoded by LOC_Os05g48300.1 (LOC_OS05G48300.1)
   enzyme: pepsin A, putative, expressed, encoded by LOC_Os05g48330.1 (LOC_OS05G48330.1)
   enzyme: gamma-glutamyltransferase, encoded by LOC_Os04g38450.1 (LOC_OS04G38450.1), LOC_Os01g05810.1 (LOC_OS01G05810.1), LOC_Os01g05820.1 (LOC_OS01G05820.1)
   enzyme: gibberellin 2-beta-dioxygenase, encoded by LOC_Os01g55240.1 (LOC_OS01G55240.1)
   enzyme: toluene ABC transporter, ATP-binding protein, putative, expressed, encoded by LOC_Os03g46740.1 (LOC_OS03G46740.1)
   enzyme: xylulokinase, encoded by LOC_Os02g08130.1 (LOC_OS02G08130.1)
   enzyme: protein binding protein, putative, expressed, encoded by LOC_Os02g52910.1 (LOC_OS02G52910.1)
   enzyme: OsWRKY79 - Superfamily of rice TFs having WRKY and zinc finger domains, expressed, encoded by LOC_Os01g08710.1 (LOC_OS01G08710.1)
   enzyme: peptide-N4-asparagine amidase A, putative, encoded by LOC_Os01g10960.1 (LOC_OS01G10960.1)
   enzyme: pentatricopeptide repeat protein PPR986-12, putative, expressed, encoded by LOC_Os12g15460.1 (LOC_OS12G15460.1)
   enzyme: retrotransposon protein, putative, unclassified, encoded by LOC_Os11g21860.1 (LOC_OS11G21860.1)
- Protein + L-arginyl-tRNAarg <=> a protein L-arginine + tRNAarg (EC 2.3.2.8; ARGINYLTRANSFERASE-RXN)
   enzyme: arginyltransferase, encoded by LOC_Os05g37434.1 (LOC_OS05G37434.1)
- [GLU(-CYS)](N)-GLY + glutathione <=> [GLU(-CYS)](N+1)-GLY + glycine (EC 2.3.2.15; 2.3.2.15-RXN)
   enzyme: glutathione gamma-glutamylcysteinyltransferase, encoded by LOC_Os06g01260.1 (LOC_OS06G01260.1), LOC_Os05g34290.1 (LOC_OS05G34290.1)
- pelargonidin-3,5-diglucoside + coumaroyl-CoA <=> pelargonidin-3,5-diglucoside-5-O-p-coumaroylglucoside + coenzyme A (EC 2.3.1.153; RXN-7843)
   enzyme: anthocyanin 5-aromatic acyltransferase, putative, encoded by LOC_Os04g54570.1 (LOC_OS04G54570.1)
- pelargonidin-3,5-diglucoside + caffeoyl-CoA <=> pelargonidin-3,5-diglucoside-5-O-caffeoylglucoside + coenzyme A (EC 2.3.1.153; RXN-7842)
   enzyme: anthocyanin 5-aromatic acyltransferase, putative, encoded by LOC_Os04g54570.1 (LOC_OS04G54570.1)
- isovaleryl-CoA + 3 malonyl-CoA <=> 6-(4-methyl-2-oxopentyl)-4-hydroxy-2-pyrone + 4 coenzyme A + 3 CO2 (EC 2.3.1.-; RXN-7826)
   enzyme: chalcone synthase, putative, encoded by LOC_Os07g11440.1 (LOC_OS07G11440.1)
- isovaleryl-CoA + 2 malonyl-CoA <=> 6-isobutyl-4-hydroxy-2-pyrone + 3 coenzyme A + 2 CO2 (EC 2.3.1.-; RXN-7825)
   enzyme: chalcone synthase, putative, encoded by LOC_Os07g11440.1 (LOC_OS07G11440.1)
- coumaroyl-CoA + 3 malonyl-CoA <=> p-coumaroyltriacetic acid lactone + 4 coenzyme A + 3 CO2 (EC 2.3.1.-; RXN-7822)
   enzyme: chalcone synthase, putative, encoded by LOC_Os07g11440.1 (LOC_OS07G11440.1)
- stearoyl-CoA + malonyl-CoA + 2 NAD(P)H + 2 H+ <=> icosanoyl-CoA + CO2 + coenzyme A + 2 NAD(P)+ + H2O (EC 2.3.1.119; ICOSANOYL-COA-SYNTHASE-RXN)
   enzyme: fatty acid elongase, encoded by LOC_Os10g07010.1 (LOC_OS10G07010.1), LOC_Os06g15250.1 (LOC_OS06G15250.1), LOC_Os06g15170.1 (LOC_OS06G15170.1), LOC_Os06g15020.1 (LOC_OS06G15020.1), LOC_Os06g14810.1 (LOC_OS06G14810.1), LOC_Os05g49290.1 (LOC_OS05G49290.1), LOC_Os04g02640.1 (LOC_OS04G02640.1), LOC_Os03g14170.1 (LOC_OS03G14170.1), LOC_Os03g12030.1 (LOC_OS03G12030.1), LOC_Os02g49920.1 (LOC_OS02G49920.1), LOC_Os01g34560.1 (LOC_OS01G34560.1)
   enzyme: fatty acid elongase 1-like protein, putative, encoded by LOC_Os07g15190.1 (LOC_OS07G15190.1)
- a histone + acetyl-CoA <=> an acetylated histone + coenzyme A (EC 2.3.1.48; HISTONE-ACETYLTRANSFERASE-RXN)
   enzyme: acetyltransferase type B catalytic subunit, putative, expressed, encoded by LOC_Os09g17850.1 (LOC_OS09G17850.1)
   enzyme: histone acetyltransferase MYST1, putative, expressed, encoded by LOC_Os07g43360.1 (LOC_OS07G43360.1)
- acetyl-CoA + |n| malonyl-CoA + |2n| NADPH + |2n| H+ <=> a long-chain fatty acid + |(n+1)| coenzyme A + |n| CO2 + |2n| NADP+ (EC 2.3.1.85; FATTY-ACID-SYNTHASE-RXN)
   enzyme: oxidoreductase, encoded by LOC_Os09g37280.1 (LOC_OS09G37280.1)
   enzyme: fatty-acid synthase, encoded by LOC_Os07g42420.1 (LOC_OS07G42420.1), LOC_Os06g09630.1 (LOC_OS06G09630.1), LOC_Os04g36800.1 (LOC_OS04G36800.1), LOC_Os02g10320.1 (LOC_OS02G10320.1)
   enzyme: unnamed (annotated "FASYN-INITIAL-PWY"), encoded by LOC_Osp1g01040.1 (LOC_OSP1G01040.1), LOC_Os12g05580.1 (LOC_OS12G05580.1)
- anthranilate + benzoyl-CoA <=> N-Benzoylanthranilate + coenzyme A (EC 2.3.1.144; ANTHRANILATE-N-BENZOYLTRANSFERASE-RXN)
   enzyme: anthranilate N-benzoyltransferase protein 1, putative, expressed, encoded by LOC_Os11g07960.1 (LOC_OS11G07960.1), LOC_Os09g37180.1 (LOC_OS09G37180.1), LOC_Os08g43040.1 (LOC_OS08G43040.1), LOC_Os08g10420.1 (LOC_OS08G10420.1), LOC_Os06g08640.1 (LOC_OS06G08640.1), LOC_Os06g08610.1 (LOC_OS06G08610.1), LOC_Os06g08580.1 (LOC_OS06G08580.1), LOC_Os04g56910.1 (LOC_OS04G56910.1), LOC_Os04g56900.1 (LOC_OS04G56900.1), LOC_Os02g39850.1 (LOC_OS02G39850.1), LOC_Os01g01520.1 (LOC_OS01G01520.1)
   enzyme: anthranilate N-benzoyltransferase protein 1, putative, encoded by LOC_Os05g02590.1 (LOC_OS05G02590.1)
   enzyme: anthranilate N-benzoyltransferase protein 2, putative, expressed, encoded by LOC_Os04g42250.1 (LOC_OS04G42250.1)
- glycyl-peptide + myristoyl-CoA <=> N-tetradecanoylglycyl-peptide + coenzyme A (EC 2.3.1.97; 2.3.1.97-RXN)
   enzyme: myristoyltransferase, encoded by LOC_Os01g51170.1 (LOC_OS01G51170.1)
   enzyme: glycylpeptide N-tetradecanoyltransferase, encoded by LOC_Os07g06680.1 (LOC_OS07G06680.1), LOC_Os03g57490.1 (LOC_OS03G57490.1), LOC_Os03g57460.1 (LOC_OS03G57460.1), LOC_Os03g22450.1 (LOC_OS03G22450.1), LOC_Os01g71780.1 (LOC_OS01G71780.1)
- a sterol + a phosphatidylcholine <=> a 1-acyl-2-lyso-glycerophosphocholine + a steryl-ester (EC 2.3.1.43; 2.3.1.43-RXN)
   enzyme: phosphatidylcholine-sterol O-acyltransferase, encoded by LOC_Os09g27210.1 (LOC_OS09G27210.1), LOC_Os09g33820.1 (LOC_OS09G33820.1), LOC_Os01g71800.1 (LOC_OS01G71800.1), LOC_Os04g52500.1 (LOC_OS04G52500.1), LOC_Os03g13030.1 (LOC_OS03G13030.1), LOC_Os03g52010.1 (LOC_OS03G52010.1), LOC_Os02g37654.1 (LOC_OS02G37654.1), LOC_Os02g37700.1 (LOC_OS02G37700.1), LOC_Os02g37760.1 (LOC_OS02G37760.1), LOC_Os02g37770.1 (LOC_OS02G37770.1), LOC_Os02g37800.1 (LOC_OS02G37800.1), LOC_Os02g56910.1 (LOC_OS02G56910.1), LOC_Os02g37710.1 (LOC_OS02G37710.1), LOC_Os10g08026.1 (LOC_OS10G08026.1)
- 10-deacetylbaccatin III + acetyl-CoA <=> baccatin III + coenzyme A (EC 2.3.1.167; 2.3.1.167-RXN)
   enzyme: 10-deacetylbaccatin III 10-O-acetyltransferase, putative, encoded by LOC_Os12g27350.1 (LOC_OS12G27350.1), LOC_Os10g01800.1 (LOC_OS10G01800.1)
- taxa-4(20),11-dien-5α-ol + acetyl-CoA <=> taxa-4(20),11-dien-5-α-yl acetate + coenzyme A (EC 2.3.1.162; 2.3.1.162-RXN)
   enzyme: taxadien-5-alpha-ol-O-acetyltransferase, putative, encoded by LOC_Os10g03360.1 (LOC_OS10G03360.1)
   enzyme: taxadien-5-alpha-ol O-acetyltransferase, putative, encoded by LOC_Os05g04930.1 (LOC_OS05G04930.1), LOC_Os04g42830.1 (LOC_OS04G42830.1)
